Organism: Methylogaea oryzae. Proteins placed by automatic annotation (unreviewed entries).

Sub-pathway: L-methionine from S-methyl-5-thio-alpha-D-ribose 1-phosphate
Step 1 of 6: S-methyl-5-thioribose-1-phosphate isomerase (EC 5.3.1.23). Genes: mtnA (MoryE10_14500, A0A8D5AJI9)
  5-(methylsulfanyl)-alpha-D-ribose 1-phosphate = 5-(methylsulfanyl)-D-ribulose 1-phosphate [RHEA:19989]
  5-deoxy-alpha-D-ribose 1-phosphate = 5-deoxy-D-ribulose 1-phosphate [RHEA:61296]
Step 2 of 6: methylthioribulose 1-phosphate dehydratase (EC 4.2.1.109). Genes: mtnB (MoryE10_28010, A0A8D5ANL0)
  5-(methylsulfanyl)-D-ribulose 1-phosphate = 5-methylsulfanyl-2,3-dioxopentyl phosphate + H2O [RHEA:15549]
Step 3 of 6: acireductone synthase (EC 3.1.3.77). Genes: mtnC (MoryE10_27990, A0A8D5AI62)
  5-methylsulfanyl-2,3-dioxopentyl phosphate + H2O = 1,2-dihydroxy-5-(methylsulfanyl)pent-1-en-3-one + phosphate [RHEA:21700]
Step 5 of 6: acireductone dioxygenase (Fe(2+)-requiring) (EC 1.13.11.54); acireductone dioxygenase (Ni(2+)-requiring) (EC 1.13.11.53). Genes: mtnD (MoryE10_28000, A0A8D5AKV4)
  1,2-dihydroxy-5-(methylsulfanyl)pent-1-en-3-one + O2 = 4-methylsulfanyl-2-oxobutanoate + formate + 2 H(+) [RHEA:24504]
  1,2-dihydroxy-5-(methylsulfanyl)pent-1-en-3-one + O2 = 3-(methylsulfanyl)propanoate + CO + formate + 2 H(+) [RHEA:14161]

Pathway: L-methionine biosynthesis via salvage pathway (amino-acid biosynthesis) in Methylogaea oryzae.
